Ubiquinone biosynthesis in Rhipicephalus pulchellus

Class: Cofactor biosynthesis. Proteins placed by automatic annotation (unreviewed entries).

Member: 2-methoxy-6-polyprenyl-1,4-benzoquinol methylase (EC 2.1.1.201). Genes: L7LX76
  a 2-methoxy-6-(all-trans-polyprenyl)benzene-1,4-diol + S-adenosyl-L-methionine = a 5-methoxy-2-methyl-3-(all-trans-polyprenyl)benzene-1,4-diol + S-adenosyl-L-homocysteine + H(+) [RHEA:28286]
Member: 4-hydroxybenzoate polyprenyltransferase (EC 2.5.1.39). Genes: L7M883
  an all-trans-polyprenyl diphosphate + 4-hydroxybenzoate = a 4-hydroxy-3-(all-trans-polyprenyl)benzoate + diphosphate [RHEA:44504]
  all-trans-decaprenyl diphosphate + 4-hydroxybenzoate = 4-hydroxy-3-(all-trans-decaprenyl)benzoate + diphosphate [RHEA:44564]
  all-trans-nonaprenyl diphosphate + 4-hydroxybenzoate = 4-hydroxy-3-(all-trans-nonaprenyl)benzoate + diphosphate [RHEA:17709]
Member: 3-demethoxyubiquinol 3-hydroxylase (EC 1.14.99.60). Genes: L7M0F8
  a 5-methoxy-2-methyl-3-(all-trans-polyprenyl)benzene-1,4-diol + AH2 + O2 = a 3-demethylubiquinol + A + H2O [RHEA:50908]
Member: 4-hydroxy-3-methoxy-5-polyprenylbenzoate decarboxylase (EC 4.1.1.130). Genes: L7LYA2
  a 4-hydroxy-3-methoxy-5-(all-trans-polyprenyl)benzoate + H(+) = a 2-methoxy-6-(all-trans-polyprenyl)phenol + CO2 [RHEA:81179]
